# Bacterial secretion system - Shigella flexneri NCTC1 (serotype 2a)
KEGG pathway sft03070
Organism: Shigella flexneri NCTC1 (serotype 2a) (Prokaryotes > Bacteria > Enterobacteria > Shigella)
Projected from a reference pathway through KEGG orthologs, so not all of it need apply to this organism.
Class: Environmental Information Processing > Membrane transport

Gram-negative bacteria secrete a wide range of proteins whose functions include biogenesis of organelles, such as pilli and flagella, nutrient acquisition, virulence, and efflux of drugs and other toxins. Six distinct secretion systems have been shown to mediate protein export through the inner and outer membranes of Gram-negative bacteria. These pathways are highly conserved throughout the Gram-negative bacterial species. In Gram-positive bacteria, secreted proteins are commonly translocated across the single membrane by the Sec pathway or the two-arginine (Tat) pathway.

## Genes
  yacA (NCTC1_00095): SecA regulator SecM,Secretion monitor precursor,SecA regulator SecM,Secretion monitor precursor protein (SecM) [K13301]
  NCTC1_00277: putative Rhs-family protein,Uncharacterized protein conserved in bacteria,type VI secretion system Vgr family protein,Phage-related baseplate assembly protein [K11904]
  yajC (NCTC1_00354): preprotein translocase subunit YajC,hypothetical protein,preprotein translocase subunit YajC,preprotein translocase, YajC subunit,Preprotein translocase subunit [K03210]
  secD (NCTC1_00355): preprotein translocase subunit SecD,hypothetical protein,preprotein translocase subunit SecD,Predicted exporter,protein-export membrane protein SecD,Protein export membrane protein [K03072]
  secF (NCTC1_00356): preprotein translocase subunit SecF,hypothetical protein,preprotein translocase subunit SecF,protein-export membrane protein SecF,Protein export membrane protein [K03074]
  tatE (NCTC1_00703): twin arginine translocase protein E,Sec-independent protein translocase protein TatE,twin arginine translocase protein E,twin arginine-targeting protein translocase, TatA/E family,mttA/Hcf106 family [K03425]
  ffh (NCTC1_02936): signal recognition particle protein,p48,signal recognition particle protein,Signal recognition particle GTPase,signal recognition particle protein,SRP54-type protein, GTPase domain [K03106; EC 3.6.5.4]
  tolC (NCTC1_03331): outer membrane channel protein,Outer membrane protein tolC precursor,outer membrane channel protein,type I secretion outer membrane protein, TolC family,Outer membrane efflux protein [K12340]
  secG (NCTC1_03490): Preprotein translocase IISP family, auxillary membrane component,Preprotein translocase band 1 subunit,preprotein translocase subunit SecG,preprotein translocase, SecG subunit,Preprotein translocase SecG subunit [K03075]
  secY (NCTC1_03612): preprotein translocase subunit SecY,hypothetical protein,preprotein translocase subunit SecY,Preprotein translocase subunit SecY,preprotein translocase, SecY subunit,SecY translocase [K03076]
  ftsY (NCTC1_03763): cell division protein FtsY,Cell division protein FtsY,signal recognition particle-docking protein FtsY,Signal recognition particle GTPase,signal recognition particle-docking protein FtsY,SRP54-type protein, GTPase domain [K03110]
  secB (NCTC1_03944): preprotein translocase subunit SecB,Protein-export protein SecB,preprotein translocase subunit SecB,protein-export chaperone SecB,Preprotein translocase subunit SecB [K03071]
  yidC (NCTC1_04053): putative inner membrane protein translocase component YidC,Oxa1Ec,membrane protein insertase,membrane protein insertase, YidC/Oxa1 family, N-terminal domain,60Kd inner membrane protein [K03217]
  tatA (NCTC1_04231): twin arginine translocase protein A,Sec-independent protein translocase protein TatA,twin arginine translocase protein A,twin arginine-targeting protein translocase, TatA/E family,mttA/Hcf106 family [K03116]
  tatB (NCTC1_04232): sec-independent translocase,Sec-independent protein translocase protein TatB,sec-independent translocase,twin arginine-targeting protein translocase TatB [K03117]
  tatC (NCTC1_04233): twin-arginine protein translocation system subunit TatC,Sec-independent protein translocase protein TatC,twin-arginine protein translocation system subunit TatC,twin arginine-targeting protein translocase TatC,Sec-independent protein translocase protein (TatC) [K03118]
  secE (NCTC1_04398): preprotein translocase subunit SecE,Preprotein translocase subunit SecE,preprotein translocase subunit SecE,preprotein translocase, SecE subunit,SecE/Sec61-gamma subunits of protein translocation complex [K03073]

## Compounds on the reference map, across all species
ATP
